pentachlorophenol degradation in Ectocarpus fasciculatus
Subsystem of 16bestgem Ectocarpus fasciculatus MALE, a genome-scale metabolic model of Ectocarpus fasciculatus. It holds 4 reactions and 20 genes.

1. RXN-18405
   H+ + 2,3,5,6-tetrachlorohydroquinone + glutathione => 2,3,5-trichloro-6-(glutathion-S-yl)-hydroquinone + chloride  (cytosol)
   Genes: (E_fasciculatus_M_contig2_6415_1) or (E_fasciculatus_M_contig16_4548_1) or (E_fasciculatus_M_contig249_8241_1) or (E_fasciculatus_M_contig16_4554_1) or (E_fasciculatus_M_contig156_4274_1) or (E_fasciculatus_M_contig15_3918_1) or (E_fasciculatus_M_contig241_8099_1) or (E_fasciculatus_M_contig16_4553_1) or (E_fasciculatus_M_contig6_15285_1) or (E_fasciculatus_M_contig249_8242_1) or (E_fasciculatus_M_contig16_4552_1) or (E_fasciculatus_M_contig15_3917_1) or (E_fasciculatus_M_contig178_5275_1) or (E_fasciculatus_M_contig4_12368_1) or (E_fasciculatus_M_contig16_4547_1) or (E_fasciculatus_M_contig16_4549_1) or (E_fasciculatus_M_contig152_4101_1) or (E_fasciculatus_M_contig88_18260_1) or (E_fasciculatus_M_contig12_2055_1) or (E_fasciculatus_M_contig30_10175_1)

2. RXN-18406
   2,3,5-trichloro-6-(glutathion-S-yl)-hydroquinone + glutathione => 2,3,6-trichlorohydroquinone + glutathione disulfide + H+  (cytosol)
   Genes: (E_fasciculatus_M_contig2_6415_1) or (E_fasciculatus_M_contig4_12368_1)

3. RXN-18407
   2,3,6-trichlorohydroquinone + glutathione => 2,6-dichloro-3-(glutathion-S-yl)-hydroquinone + chloride  (cytosol)
   Genes: (E_fasciculatus_M_contig2_6415_1) or (E_fasciculatus_M_contig16_4548_1) or (E_fasciculatus_M_contig249_8241_1) or (E_fasciculatus_M_contig16_4554_1) or (E_fasciculatus_M_contig156_4274_1) or (E_fasciculatus_M_contig15_3918_1) or (E_fasciculatus_M_contig241_8099_1) or (E_fasciculatus_M_contig16_4553_1) or (E_fasciculatus_M_contig6_15285_1) or (E_fasciculatus_M_contig249_8242_1) or (E_fasciculatus_M_contig16_4552_1) or (E_fasciculatus_M_contig15_3917_1) or (E_fasciculatus_M_contig178_5275_1) or (E_fasciculatus_M_contig4_12368_1) or (E_fasciculatus_M_contig16_4547_1) or (E_fasciculatus_M_contig16_4549_1) or (E_fasciculatus_M_contig152_4101_1) or (E_fasciculatus_M_contig88_18260_1) or (E_fasciculatus_M_contig12_2055_1) or (E_fasciculatus_M_contig30_10175_1)

4. RXN-18403
   2,6-dichloro-3-(glutathion-S-yl)-hydroquinone + glutathione => H+ + 2,6-dichlorohydroquinone + glutathione disulfide  (cytosol)
   Genes: (E_fasciculatus_M_contig2_6415_1) or (E_fasciculatus_M_contig4_12368_1)